Enterococcus faecium VRE
========================

Carbohydrate-active enzymes of this genome, by CAZy family (locus or protein name [GenBank protein]).
Taxonomy ID: 1352
Lineage: cellular organisms; Bacteria; Bacillati; Bacillota; Bacilli; Lactobacillales; Enterococcaceae; Enterococcus
Glycoside Hydrolases (GH) in 65 proteins; GlycosylTransferases (GT) in 26 proteins; Polysaccharide Lyases (PL) in 1 proteins; Carbohydrate Esterases (CE) in 4 proteins; Auxiliary Activitys (AA) in 1 proteins; Carbohydrate-Binding Modules (CBM) in 8 proteins

GH1
  GJ652_04525 [QGN25673.1]
  GJ652_03260 [QGN25444.1]
  GJ652_01620 (LacG) [QGN25137.1]
  GJ652_04295 [QGN25635.1]
  GJ652_03025 [QGN25405.1]
  GJ652_00780 [QGN24985.1]
  GJ652_03275 (AscB) [QGN25447.1]
  GJ652_04570 [QGN25681.1]
  GJ652_11635 (AscB) [QGN26967.1]
  GJ652_06975 [QGN26115.1]
  GJ652_13040 [QGN27230.1]
GH2
  GJ652_00670 [QGN24967.1]
  GJ652_09595 [QGN26600.1]
GH4
  GJ652_00845 (MelA) [QGN25101.1]
  GJ652_06830 [QGN27855.1]
  GJ652_11640 [QGN26968.1]
GH13
  GJ652_00875 (GtfA) [QGN25000.1]
  GJ652_03255 [QGN25443.1]
  GJ652_00870 (fragment) [QGN24999.1]
  GJ652_03655 (TreC) [QGN25516.1]
  GJ652_16190 [QGN27776.1]
  GJ652_08685 [QGN26431.1]
GH20
  GJ652_00665 [QGN24966.1]
GH23
  GJ652_01210 [QGN25053.1]
  GJ652_15805 [QGN27709.1]
  GJ652_07080 (fragment) [QGN26135.1]
  GJ652_10935 [QGN26838.1]
GH28
  GJ652_14320 [QGN27459.1]
  GJ652_14350 [QGN27465.1]
GH32
  GJ652_10885 [QGN26830.1]
  GJ652_10840 [QGN26821.1]
GH36
  GJ652_00865 [QGN24998.1]
  GJ652_09600 [QGN26601.1]
GH38
  GJ652_14440 [QGN27483.1]
GH43
  GJ652_13315 [QGN27282.1]
GH43+CBM91
  GJ652_14330 [QGN27461.1]
GH51
  GJ652_13345 [QGN27287.1]
  GJ652_13320 [QGN27283.1]
GH53+CBM61
  GJ652_01635 [QGN25140.1]
GH65
  GJ652_03465 [QGN25482.1]
  GJ652_16155 [QGN27769.1]
GH73
  GJ652_03615 [QGN25509.1]
  GJ652_00315 [QGN24913.1]
  GJ652_15840 [QGN27713.1]
  GJ652_07615 [QGN26234.1]
  GJ652_15485 [QGN27649.1]
GH73+CBM50
  GJ652_08215 [QGN26343.1]
GH73+CBM50+CBM50+CBM50+CBM50+CBM50+CBM50
  GJ652_14600 [QGN27511.1]
GH78
  GJ652_08560 [QGN26408.1]
GH84
  GJ652_00675 [QGN24968.1]
GH85
  GJ652_02455 (fragment) [QGN25298.1]
GH88
  GJ652_12485 [QGN27128.1]
  GJ652_12475 [QGN27126.1]
GH92
  GJ652_14455 [QGN27486.1]
GH105
  GJ652_02515 [QGN25309.1]
  GJ652_14355 [QGN27466.1]
GH125
  GJ652_14445 [QGN27484.1]
GH127
  GJ652_02440 (fragment) [QGN25295.1]
GH154
  GJ652_12480 [QGN27127.1]
GH170
  GJ652_04665 [QGN25700.1]
  GJ652_08135 [QGN26328.1]
GH172
  GJ652_02845 [QGN25372.1]
  GJ652_04920 [QGN25750.1]
GHnc
  GJ652_13545 [QGN27322.1]
GT1
  GJ652_06850 [QGN26092.1]
GT2
  GJ652_04165 [QGN25610.1]
  GJ652_03360 [QGN25462.1]
  GJ652_02690 [QGN25342.1]
  GJ652_06155 [QGN25977.1]
  GJ652_06165 [QGN25979.1]
  GJ652_11485 [QGN26937.1]
  GJ652_06230 [QGN25992.1]
GT2+GT2
  GJ652_06215 [QGN25989.1]
GT4
  GJ652_11500 [QGN26940.1]
  GJ652_06485 [QGN26040.1]
  GJ652_11495 [QGN26939.1]
  GJ652_06235 [QGN25993.1]
  GJ652_06490 [QGN26041.1]
GT8
  GJ652_09070 [QGN27876.1]
  GJ652_09065 [QGN26502.1]
GT14
  GJ652_06240 [QGN25994.1]
GT28
  GJ652_05640 (MurG) [QGN25884.1]
GT51
  GJ652_11695 [QGN26979.1]
  GJ652_14425 [QGN27480.1]
  GJ652_08270 [QGN26353.1]
GT119
  GJ652_07820 [QGN26273.1]
  GJ652_08935 [QGN26476.1]
  GJ652_04190 [QGN25615.1]
GTnc
  GJ652_11490 [QGN26938.1]
  GJ652_06160 [QGN25978.1]
PL9
  GJ652_04090 [QGN25596.1]
CE4
  GJ652_12045 [QGN27044.1]
CE8
  GJ652_14340 (fragment) [QGN27463.1]
CE9
  GJ652_07545 (NagA) [QGN26221.1]
CE12
  GJ652_14405 [QGN27476.1]
AA10
  GJ652_06415 [QGN26026.1]
CBM34+GH13
  GJ652_08830 [QGN26459.1]
CBM50
  GJ652_03885 [QGN25557.1]
  GJ652_07485 [QGN26213.1]
  GJ652_07955 [QGN26295.1]